Pathway: Butanoate metabolism - Paracoccus kondratievae
KEGG pathway pkd00650
Organism: Paracoccus kondratievae (Prokaryotes > Bacteria > Alphaproteobacteria > Paracoccus)
Derived from the reference map by orthology, which does not show that the pathway is active here.
Class: Metabolism > Carbohydrate metabolism

GABA (gamma-Aminobutyrate) shunt (module M00027, partly present):
1. L-Glutamate => 4-Aminobutanoate. Reaction R00261. No gene is listed for this step.
2. 4-Aminobutanoate <=> Succinate semialdehyde. 4-Aminobutanoate + 2-Oxoglutarate <=> Succinate semialdehyde + L-Glutamate (R01648, EC 2.6.1.19). Catalysed by 4-aminobutyrate aminotransferase: F8A10_10180. Alternatively: 4-Aminobutanoate + Pyruvate <=> Succinate semialdehyde + L-Alanine (R10178, EC 2.6.1.96). Catalysed by 4-aminobutyrate---pyruvate transaminase: F8A10_04675.
3. Succinate semialdehyde => Succinate. Succinate semialdehyde + NAD+ + H2O <=> Succinate + NADH + H+ (R00713, EC 1.2.1.16). Catalysed by succinate-semialdehyde dehydrogenase / glutarate-semialdehyde dehydrogenase: F8A10_01275, F8A10_04135, F8A10_15595, F8A10_20390, F8A10_20705. Alternatively: Succinate semialdehyde + NADP+ + H2O <=> Succinate + NADPH + H+ (R00714, EC 1.2.1.16, 1.2.1.79). Catalysed by succinate-semialdehyde dehydrogenase / glutarate-semialdehyde dehydrogenase: F8A10_01275, F8A10_04135, F8A10_15595, F8A10_20390, F8A10_20705.

Ketone body biosynthesis, acetyl-CoA => acetoacetate/3-hydroxybutyrate/acetone (module M00088, partly present):
1. Acetyl-CoA <=> Acetoacetyl-CoA. 2 Acetyl-CoA <=> CoA + Acetoacetyl-CoA (R00238, EC 2.3.1.9). Catalysed by acetyl-CoA C-acetyltransferase: F8A10_00565, F8A10_03290, F8A10_06235, F8A10_10580, F8A10_16265, F8A10_17695, F8A10_18395.
2. Acetoacetyl-CoA + Acetyl-CoA => (S)-3-Hydroxy-3-methylglutaryl-CoA. Reaction R01978. No gene is listed for this step.
3. (S)-3-Hydroxy-3-methylglutaryl-CoA => Acetoacetate + Acetyl-CoA. (S)-3-Hydroxy-3-methylglutaryl-CoA <=> Acetyl-CoA + Acetoacetate (R01360, EC 4.1.3.4). Catalysed by hydroxymethylglutaryl-CoA lyase: F8A10_11810.
4. Acetoacetate <=> (R)-3-Hydroxybutanoate. (R)-3-Hydroxybutanoate + NAD+ <=> Acetoacetate + NADH + H+ (R01361, EC 1.1.1.30). Catalysed by 3-hydroxybutyrate dehydrogenase: F8A10_13095.
5. From the product of step 3: Acetoacetate => Acetone. Reaction R01366. No gene is listed for this step.

Further reactions:
- Acetoacetate <=> Acetoacetyl-CoA. Succinyl-CoA + Acetoacetate <=> Succinate + Acetoacetyl-CoA (R00410, EC 2.8.3.5). Catalysed by 3-oxoacid CoA-transferase subunit A: F8A10_18715; 3-oxoacid CoA-transferase subunit B: F8A10_18710.
- Succinate <=> Fumarate. Quinone + Succinate <=> Hydroquinone + Fumarate (R02164, EC 1.3.5.1). Catalysed by succinate dehydrogenase flavoprotein subunit: F8A10_02195; succinate dehydrogenase iron-sulfur subunit: sdhB (F8A10_02215); succinate dehydrogenase cytochrome b subunit: sdhC (F8A10_02185); succinate dehydrogenase membrane anchor subunit: sdhD (F8A10_02190).
- Pyruvate => (S)-2-Acetolactate. (S)-2-Acetolactate + CO2 <=> 2 Pyruvate (R00226, EC 2.2.1.6). Catalysed by acetolactate synthase I/II/III large subunit: F8A10_02955, F8A10_09585; acetolactate synthase I/III small subunit: ilvN (F8A10_02950).
- (R)-Acetoin <=> (R,R)-Butane-2,3-diol. (R,R)-Butane-2,3-diol + NAD+ <=> (R)-Acetoin + NADH + H+ (R02946, EC 1.1.1.4). Catalysed by (R,R)-butanediol dehydrogenase / meso-butanediol dehydrogenase / diacetyl reductase: F8A10_18870; meso-butanediol dehydrogenase / (S,S)-butanediol dehydrogenase / diacetyl reductase: F8A10_18880.
- Diacetyl => (R)-Acetoin. (R)-Acetoin + NAD+ <=> Diacetyl + NADH + H+ (R02855, EC 1.1.1.303). Catalysed by (R,R)-butanediol dehydrogenase / meso-butanediol dehydrogenase / diacetyl reductase: F8A10_18870; meso-butanediol dehydrogenase / (S,S)-butanediol dehydrogenase / diacetyl reductase: F8A10_18880.
- Diacetyl => (S)-Acetoin. Diacetyl + NADH + H+ <=> (S)-Acetoin + NAD+ (R09078, EC 1.1.1.304). Catalysed by meso-butanediol dehydrogenase / (S,S)-butanediol dehydrogenase / diacetyl reductase: F8A10_18880; meso-butanediol dehydrogenase / (S,S)-butanediol dehydrogenase / diacetyl reductase: F8A10_17680.
- (S)-Acetoin <=> (S,S)-Butane-2,3-diol. (S,S)-Butane-2,3-diol + NAD+ <=> (S)-Acetoin + NADH + H+ (R03707, EC 1.1.1.76). Catalysed by meso-butanediol dehydrogenase / (S,S)-butanediol dehydrogenase / diacetyl reductase: F8A10_18880; meso-butanediol dehydrogenase / (S,S)-butanediol dehydrogenase / diacetyl reductase: F8A10_17680.
- Butanoyl-CoA => Crotonoyl-CoA. Butanoyl-CoA + FAD <=> FADH2 + Crotonoyl-CoA (R01175, EC 1.3.8.1). Catalysed by butyryl-CoA dehydrogenase: F8A10_16260.
- Crotonoyl-CoA <=> (S)-3-Hydroxybutanoyl-CoA. (S)-3-Hydroxybutanoyl-CoA <=> Crotonoyl-CoA + H2O (R03026, EC 4.2.1.150, 4.2.1.17). Catalysed by short-chain-enoyl-CoA hydratase: F8A10_17855, F8A10_19385; 3-hydroxyacyl-CoA dehydrogenase / enoyl-CoA hydratase / 3-hydroxybutyryl-CoA epimerase: F8A10_18390.
- (S)-3-Hydroxybutanoyl-CoA <=> Acetoacetyl-CoA. (S)-3-Hydroxybutanoyl-CoA + NAD+ <=> Acetoacetyl-CoA + NADH + H+ (R01975, EC 1.1.1.35). Catalysed by 3-hydroxyacyl-CoA dehydrogenase / enoyl-CoA hydratase / 3-hydroxybutyryl-CoA epimerase: F8A10_18390; 3-hydroxyacyl-CoA dehydrogenase: F8A10_18645, F8A10_20655.
- (S)-3-Hydroxybutanoyl-CoA <=> Acetoacetyl-CoA. (S)-3-Hydroxybutanoyl-CoA + NADP+ <=> Acetoacetyl-CoA + NADPH + H+ (R01976, EC 1.1.1.157). Catalysed by 3-hydroxybutyryl-CoA dehydrogenase: F8A10_00570, F8A10_01280, F8A10_20300.
- (S)-3-Hydroxybutanoyl-CoA <=> (R)-3-Hydroxybutanoyl-CoA (R03276, EC 5.1.2.3). Catalysed by 3-hydroxyacyl-CoA dehydrogenase / enoyl-CoA hydratase / 3-hydroxybutyryl-CoA epimerase: F8A10_18390.
- (R)-3-Hydroxybutanoyl-CoA <=> Acetoacetyl-CoA. (R)-3-Hydroxybutanoyl-CoA + NADP+ <=> Acetoacetyl-CoA + NADPH + H+ (R01977, EC 1.1.1.36). Catalysed by acetoacetyl-CoA reductase: phbB (F8A10_03285).
- (R)-3-Hydroxybutanoyl-CoA <=> Crotonoyl-CoA. (R)-3-Hydroxybutanoyl-CoA <=> Crotonoyl-CoA + H2O (R03027, EC 4.2.1.55). Catalysed by 3-hydroxybutyryl-CoA dehydratase: F8A10_11700.
- (R)-3-Hydroxybutanoyl-CoA <=> Poly-beta-hydroxybutyrate. n (R)-3-Hydroxybutanoyl-CoA <=> Poly-beta-hydroxybutyrate + n CoA (R04254, EC 2.3.1.304). Catalysed by poly[(R)-3-hydroxyalkanoate] polymerase subunit PhaC: phaC (F8A10_14875).
- Poly-beta-hydroxybutyrate <=> (R)-3-((R)-3-Hydroxybutanoyloxy)butanoate. Poly-beta-hydroxybutyrate + H2O <=> Poly[(R)-3-hydroxybutanoate]x + (R)-3-((R)-3-Hydroxybutanoyloxy)butanoate (R05118, EC 3.1.1.75). Catalysed by poly(3-hydroxybutyrate) depolymerase: phaZ (F8A10_14885).
- Maleic acid <=> Fumarate (R01087, EC 5.2.1.1). Catalysed by maleate isomerase: F8A10_17650.
- Succinyl-CoA <=> Succinate. Succinyl-CoA + Acetate <=> Acetyl-CoA + Succinate (R10343, EC 2.8.3.18). Catalysed by succinyl-CoA:acetate CoA-transferase: F8A10_06995.
- meso-2,3-Butanediol <=> (S)-Acetoin. meso-2,3-Butanediol + NAD+ <=> (S)-Acetoin + NADH + H+ (R10504, EC 1.1.1.-). Catalysed by (R,R)-butanediol dehydrogenase / meso-butanediol dehydrogenase / diacetyl reductase: F8A10_18870.
- meso-2,3-Butanediol <=> (R)-Acetoin. meso-2,3-Butanediol + NAD+ <=> (R)-Acetoin + NADH + H+ (R10505, EC 1.1.1.-). Catalysed by meso-butanediol dehydrogenase / (S,S)-butanediol dehydrogenase / diacetyl reductase: F8A10_18880; meso-butanediol dehydrogenase / (S,S)-butanediol dehydrogenase / diacetyl reductase: F8A10_17680.
